MapMan bin: Cell wall organisation > cellulose
Species: Solanum tuberosum
Database: MapMan bin assignment (PLAZA 5.0)
Identifier: 21.1
Parent bin: Cell wall organisation
Child terms with annotated genes: Cell wall organisation > cellulose > cellulose synthase complex (CSC) (30); Cell wall organisation > cellulose > cellulose-hemicellulose network assembly (19); Cell wall organisation > cellulose > cellulose modification (6)

Cell wall organisation > cellulose > cellulose synthase complex (CSC) (30):
- LOC102577470 (cellulose synthase A catalytic subunit 2 [UDP-forming])
- LOC102577573 (cellulose synthase A catalytic subunit 1 [UDP-forming])
- LOC102577812 (cellulose synthase A catalytic subunit 2 [UDP-forming])
- LOC102578178 (cellulose synthase A catalytic subunit 7 [UDP-forming])
- LOC102578865 (uncharacterized LOC102578865)
- LOC102579976 (nephrocystin-3-like)
- LOC102580651 (endoglucanase 25-like)
- LOC102581613 (uncharacterized membrane protein At1g16860-like)
- LOC102582608 (uncharacterized membrane protein At1g16860-like)
- LOC102589271 (uncharacterized LOC102589271)
- LOC102590808 (tetratricopeptide repeat protein 28-like)
- LOC102591463 (cellulose synthase A catalytic subunit 5 [UDP-forming])
- LOC102592145 (uncharacterized LOC102592145)
- LOC102596032 (endoglucanase 25-like)
- LOC102596186 (uncharacterized LOC102596186)
- LOC102596796 (uncharacterized LOC102596796)
- LOC102598742 (endoglucanase 12)
- LOC102599779 (nephrocystin-3-like)
- LOC102604815 (uncharacterized membrane protein At1g16860-like)
- LOC102605422 (uncharacterized LOC102605422)
- LOC107058682 (vegetative cell wall protein gp1-like)
- LOC107060814 (proline-rich receptor-like protein kinase PERK2)
- PGSC0003DMG400003822
- PGSC0003DMG400006853
- PGSC0003DMG400009481
- PGSC0003DMG400024811
- PGSC0003DMG400028426
- PGSC0003DMG400030777
- PGSC0003DMG400030778
- STCESA3 (cellulose synthase)

Cell wall organisation > cellulose > cellulose-hemicellulose network assembly (19):
- LOC102579279 (COBRA-like protein 7)
- LOC102584372 (COBRA-like protein 4)
- LOC102586485 (CRIB domain-containing protein RIC10-like)
- LOC102590978 (glycosyltransferase-like KOBITO 1)
- LOC102595303 (chitinase-like protein 1)
- LOC102597960 (chitinase-like protein 1)
- LOC102598920 (COBRA-like protein 4)
- LOC102600020 (protein COBRA-like)
- LOC102604049 (COBRA-like protein 10)
- LOC102604326 (COBRA-like protein 4)
- PGSC0003DMG400001027
- PGSC0003DMG400001371
- PGSC0003DMG400001637
- PGSC0003DMG400014428
- PGSC0003DMG400015739
- PGSC0003DMG400024628
- PGSC0003DMG400030224
- PGSC0003DMG400032772
- PGSC0003DMG402025624

Cell wall organisation > cellulose > cellulose modification (6):
LOC102583923, LOC102589512, LOC102592181, LOC102605343, LOC102605883, PGSC0003DMG400004992
